Starch and sucrose metabolism in Erwinia mallotivora BT MARDI
Subsystem of EMBL GEMs Erwinia mallotivora BT MARDI, a genome-scale metabolic model of Erwinia mallotivora BT MARDI. It holds 3 reactions and 2 genes.
The model file names no subsystems; reactions are grouped by the subsystem or pathway that their identifiers have in BiGG, VMH, KEGG or MetaCyc, so a group may be only a fragment of its pathway.

- H2O + Cellobiose -> 2 D-Glucose in the cytosol. Beta-glucosidase (EC 3.2.1.74), encoded by WP_034940629.1.
- H2O + Maltose 6'-phosphate -> D-Glucose 6-phosphate + D-Glucose in the cytosol. Maltose 6  phosphate glucosidase (EC 3.2.1.122), no gene assigned.
- H2O + Trehalose -> 2 D-Glucose in the extracellular space. Alpha,alpha-trehalase (EC 3.2.1.28), encoded by WP_034939399.1.

Genes: WP_034940629.1, WP_034939399.1